Drug ADME

Organism: Saccharomyces cerevisiae
Source: Reactome R-SCE-9748784; GO: xenobiotic metabolic process (GO:0006805)

Inferred computationally, by protein orthology, from the curated human pathway; names of forms and residue numbers follow that pathway's proteins.

PMID: 3046441, 29724803, 17630642

Contains the pathways:
- Azathioprine ADME
- APAP ADME
- Ribavirin ADME
- Prednisone ADME
- Aspirin ADME
- Abacavir ADME
- Atorvastatin ADME

Genes (sub-pathways included) (21): ADO1, ARA1, BPT1, DUG1, ECM38, FUN26, GCY1, GUA1, GUK1, HAM1, IMD2, IMD3, IMD4, PNP1, SFA1, YCF1, YDL124W, YJR096W, YNK1, YOR1, YPR1